Entner-Doudoroff pathway in Mariniblastus fucicola FC18

Genome GCF_008087665.1 (Planctomycetota); 1 of 1 orthologous groups present.

- Eda, 2-keto-3-deoxy-6-phosphogluconate aldolase (COG0800; EC 4.1.2.14): MFFC18_RS22925 (WP_075084444.1, 211 aa)
